ABA biosynthesis and mediated signaling

Organism: Asparagus officinalis
Source: Plant Reactome R-AOF-3899368

Inferred computationally, by protein orthology, from the curated rice pathway; names of forms and residue numbers follow that pathway's proteins.

Parent pathway: Hormone signaling, transport, and metabolism
Sub-pathways:
- Abscisic acid biosynthesis
- Abscisic acid (ABA) mediated signaling

Genes (sub-pathways included) (7): LOC109820888, LOC109827871, LOC109833573, LOC109834193, LOC109847823, LOC109848104, LOC109848475